# Coenzyme metabolism > phylloquinone biosynthesis > 2-succinylbenzoate:CoA ligase (MenE)

Organism: Brachypodium distachyon
Source: MapMan bin assignment (PLAZA 5.0)

Genes assigned to this bin (1):
- LOC100825942 (2-succinylbenzoate--CoA ligase, chloroplastic/peroxisomal)

Identifier: 7.14.4
Parent bin: Coenzyme metabolism > phylloquinone biosynthesis
